Chlorophyll a biosynthesis I

Organism: Juglans regia
Source: Plant Reactome R-JRE-1119412

Inferred computationally, by protein orthology, from the curated rice pathway; names of forms and residue numbers follow that pathway's proteins.

Part of: Cofactor biosyntheses

Steps:

Step 1. chlorophyllide a+phytyl-PP->chlorophyll a+diphosphate
chlorophyllide a + phytyl-PP -> chlorophyll a + PPi
Takes place in: plastid stroma
Catalysed by: Homologues of chlorophyll synthetase (LOC_OS05G28200.1), chlorophyll synthetase activity (EC 2.5.1.62)
Where:
  phytyl-PP = (E)-3,7,11,15-tetramethylhexadec-2-en-1-yl diphosphate
  Homologues of chlorophyll synthetase (LOC_OS05G28200.1) = any of LOC108994946, Jr03_25900, Jr04_01530, Jr04_01520

Genes (4): Jr03_25900, Jr04_01520, Jr04_01530, LOC108994946